Amino sugar and nucleotide sugar metabolism in Aeromonas bestiarum
Subsystem of Aeromonas_bestiarum_S6_bc6_testmultiplegenomes (TheMEMOLab/SalmonMicrobialGenomeAtlas_SMGA), a genome-scale metabolic model of Aeromonas bestiarum. It holds 14 reactions and 15 genes.
The model file names no subsystems; reactions are grouped by the subsystem or pathway that their identifiers have in BiGG, VMH, KEGG or MetaCyc, so a group may be only a fragment of its pathway.

1. chitobiose N acetylglucosaminohydrolase (R_rxn00016), EC 3.2.1.52
   H2O + N,N'-diacetylchitobiose -> 2 N-Acetyl-D-glucosamine  (cytosol)
   Genes: Aeromonas_bestiarum_S6_bc6__testmultiplegenomes.RAST.CDS.248 or Aeromonas_bestiarum_S6_bc6__testmultiplegenomes.RAST.CDS.2162 or Aeromonas_bestiarum_S6_bc6__testmultiplegenomes.RAST.CDS.249

2. ATP N acetyl D glucosamine 6 phosphotransferase (R_rxn00892), EC 2.7.1.59
   ATP + N-Acetyl-D-glucosamine -> H+ + ADP + N-Acetyl-D-glucosamine 6-phosphate  (cytosol)
   Genes: Aeromonas_bestiarum_S6_bc6__testmultiplegenomes.RAST.CDS.210

3. N Acetyl D glucosamine 6 phosphate amidohydrolase (R_rxn01484), EC 3.5.1.25
   H2O + N-Acetyl-D-glucosamine 6-phosphate <-> Acetate + D-Glucosamine 6-phosphate  (cytosol)
   Genes: Aeromonas_bestiarum_S6_bc6__testmultiplegenomes.RAST.CDS.2165 or Aeromonas_bestiarum_S6_bc6__testmultiplegenomes.RAST.CDS.2815

4. D glucosamine 6 phosphate aminohydrolase ketol isomerizing (R_rxn00552), EC 3.5.99.6
   H2O + D-Glucosamine 6-phosphate -> Ammonium + D-Fructose 6-phosphate  (cytosol)
   Genes: Aeromonas_bestiarum_S6_bc6__testmultiplegenomes.RAST.CDS.2164

5. D Glucosamine 1 phosphate 1 6 phosphomutase (R_rxn01485), EC 5.4.2.10
   D-Glucosamine 1-phosphate <-> D-Glucosamine 6-phosphate  (cytosol)
   Genes: Aeromonas_bestiarum_S6_bc6__testmultiplegenomes.RAST.CDS.2604

6. phosphoenolpyruvate N acetyl D mannosamine C 1 carboxyvinyltransferase phosphate hydrolysing 2 carboxy 2 oxoethyl forming (R_rxn01316), EC 2.5.1.56, 4.1.3.19
   H2O + Phosphoenolpyruvate + N-Acetyl-D-mannosamine -> Phosphate + N-Acetylneuraminate  (cytosol)
   Genes: Aeromonas_bestiarum_S6_bc6__testmultiplegenomes.RAST.CDS.1922

7. CTP N acetylneuraminate cytidylyltransferase (R_rxn00827), EC 2.7.7.43
   CTP + N-Acetylneuraminate -> H+ + Diphosphate + CMP-N-acetylneuraminate  (cytosol)
   Genes: Aeromonas_bestiarum_S6_bc6__testmultiplegenomes.RAST.CDS.1921

8. UDP N acetylmuramate NADP plus oxidoreductase (R_rxn02285), EC 1.1.1.158, 1.3.1.98
   NADP+ + UDP-N-acetylmuramate <-> H+ + NADPH + UDP-N-acetyl-3-O-(1-carboxyvinyl)-D-glucosamine  (cytosol)
   Genes: Aeromonas_bestiarum_S6_bc6__testmultiplegenomes.RAST.CDS.3363

9. Acetyl CoA D glucosamine 1 phosphate N acetyltransferase (R_rxn03638), EC 2.3.1.157
   Acetyl-CoA + D-Glucosamine 1-phosphate -> H+ + CoA + N-Acetyl-D-glucosamine 1-phosphate  (cytosol)
   Genes: Aeromonas_bestiarum_S6_bc6__testmultiplegenomes.RAST.CDS.3626 and Aeromonas_bestiarum_S6_bc6__testmultiplegenomes.RAST.CDS.3626

10. UTP N acetyl alpha D glucosamine 1 phosphate uridylyltransferase (R_rxn00293), EC 2.7.7.23
   UTP + N-Acetyl-D-glucosamine 1-phosphate -> Diphosphate + UDP-N-acetyl-D-glucosamine  (cytosol)
   Genes: Aeromonas_bestiarum_S6_bc6__testmultiplegenomes.RAST.CDS.3626 and Aeromonas_bestiarum_S6_bc6__testmultiplegenomes.RAST.CDS.3626

11. Phosphoenolpyruvate UDP N acetyl D glucosamine 1 carboxyvinyl transferase (R_rxn00461), EC 2.5.1.7
   Phosphoenolpyruvate + UDP-N-acetyl-D-glucosamine -> Phosphate + UDP-N-acetyl-3-O-(1-carboxyvinyl)-D-glucosamine  (cytosol)
   Genes: Aeromonas_bestiarum_S6_bc6__testmultiplegenomes.RAST.CDS.3265

12. R07658 (R_rxn07473), EC 1.1.1.305
   NAD+ + UDP-D-glucuronate -> CO2 + NADH + udp4kp  (cytosol)
   Genes: Aeromonas_bestiarum_S6_bc6__testmultiplegenomes.RAST.CDS.2630

13. R07659 (R_rxn07474), EC 2.6.1.87, 2.6.1.92
   L-Glutamate + udp4kp <-> 2-Oxoglutarate + udpadolarab  (cytosol)
   Genes: Aeromonas_bestiarum_S6_bc6__testmultiplegenomes.RAST.CDS.2628

14. R07660 (R_rxn07475), EC 2.1.2.13
   10-Formyltetrahydrofolate + udpadolarab <-> H+ + 5,6,7,8-Tetrahydrofolate + u5dpb  (cytosol)
   Genes: Aeromonas_bestiarum_S6_bc6__testmultiplegenomes.RAST.CDS.2630